Organism: Aspergillus fumigatus A1163. Proteins placed by automatic annotation (unreviewed entries).

Member: 4-dimethylallyltryptophan synthase (EC 2.5.1.34). Genes: AFUB_033730 (B0XW14)
  dimethylallyl diphosphate + L-tryptophan = 4-(3-methylbut-2-enyl)-L-tryptophan + diphosphate [RHEA:14173]
Other members. Genes: AFUB_033660 (B0XW07)

Pathway: ergot alkaloid biosynthesis (alkaloid biosynthesis) in Aspergillus fumigatus A1163.
